Pathway: Cyanoamino acid metabolism - Yersinia ruckeri YRB
KEGG pathway yru00460
Organism: Yersinia ruckeri YRB (Prokaryotes > Bacteria > Enterobacteria > Yersinia)
The steps and any description are KEGG's general ones. This genome's genes are matched to them by orthology.
Class: Metabolism > Metabolism of other amino acids

Reactions:
L-Aspartate => L-Asparagine. ATP + L-Aspartate + Ammonia <=> AMP + Diphosphate + L-Asparagine (R00483, EC 6.3.1.1). Catalysed by aspartate--ammonia ligase: asnA (BD65_1977).
L-Asparagine => L-Aspartate. L-Asparagine + H2O <=> L-Aspartate + Ammonia (R00485, EC 3.5.1.1). Catalysed by L-asparaginase: ansA (BD65_231), ansB (BD65_3240).
Glycine <=> L-Serine. 5,10-Methylenetetrahydrofolate + Glycine + H2O <=> Tetrahydrofolate + L-Serine (R00945, EC 2.1.2.1). Catalysed by glycine hydroxymethyltransferase: BD65_1056.
